Menaquinone biosynthesis in Nonlabens dokdonensis DSW-6

Genome GCF_000332115.1 (Bacteroidota); 7 of 12 orthologous groups present.

- MenF, Isochorismate synthase (COG1169; EC 5.4.4.2): DDD_RS16040 (WP_146250813.1, 318 aa)
  chorismate = isochorismate
- MenD, 2-succinyl-5-enolpyruvyl-6-hydroxy-3-cyclohexene-1-carboxylate synthase (COG1165; EC 2.2.1.9): DDD_RS16035 (WP_015364010.1, 556 aa)
  isochorismate + 2-oxoglutarate + H(+) = 5-enolpyruvoyl-6-hydroxy-2-succinyl-cyclohex-3-ene-1-carboxylate + CO2
- MenH, 2-succinyl-6-hydroxy-2,4-cyclohexadiene-1-carboxylate synthase (COG0596; EC 4.2.99.20): DDD_RS02015 (WP_041566852.1, 280 aa), DDD_RS03810 (WP_015361432.1, 254 aa), DDD_RS04420 (WP_236613397.1, 303 aa), DDD_RS04485 (WP_015361575.1, 283 aa), DDD_RS06170 (WP_015361929.1, 274 aa), DDD_RS06185 (WP_041566985.1, 251 aa), DDD_RS06335 (WP_041566987.1, 281 aa), DDD_RS07685 (WP_015362244.1, 253 aa), DDD_RS13320 (WP_015363435.1, 344 aa), DDD_RS13785 (WP_015363534.1, 277 aa)
  5-enolpyruvoyl-6-hydroxy-2-succinyl-cyclohex-3-ene-1-carboxylate = (1R,6R)-6-hydroxy-2-succinyl-cyclohexa-2,4-diene-1-carboxylate + pyruvate
- MenE/FadK, O-succinylbenzoic acid-CoA ligase (COG0318; EC 6.2.1.26): DDD_RS00015 (WP_015360628.1, 351 aa)
  2-succinylbenzoate + ATP + CoA = 2-succinylbenzoyl-CoA + AMP + diphosphate
- MenB, 1,4-dihydroxy-2-naphthoyl-CoA synthase (COG0447; EC 4.1.3.36): DDD_RS16420 (WP_015364085.1, 279 aa)
  2-succinylbenzoyl-CoA + H(+) = 1,4-dihydroxy-2-naphthoyl-CoA + H2O
- FadM, 1,4-dihydroxy-2-naphthoyl-CoA hydrolase (COG0824; EC 3.1.2.28): DDD_RS05340 (WP_015361758.1, 157 aa), DDD_RS11875 (WP_015363122.1, 135 aa), DDD_RS17150 (WP_041567253.1, 138 aa)
  1,4-dihydroxy-2-naphthoyl-CoA + H2O = 1,4-dihydroxy-2-naphthoate + CoA + H(+)
- MenA, 1,4-dihydroxy-2-naphthoate polyprenyltransferase (COG1575; EC 2.5.1.74): DDD_RS16625 (WP_015364130.1, 355 aa)
  an all-trans-polyprenyl diphosphate + 1,4-dihydroxy-2-naphthoate + H(+) = a 2-demethylmenaquinol + CO2 + diphosphate
Not found in this genome: MenC (COG1441), MqnA (COG1427), Add (COG1816), MtnN (COG0775), MqnD (COG2107)
